Pathway: Thiamine metabolism - Bacteroides intestinalis
KEGG pathway bis00730
Organism: Bacteroides intestinalis (Prokaryotes > Bacteria > Bacteroidota > Bacteroides)
The steps and any description are KEGG's general ones. This genome's genes are matched to them by orthology.
Class: Metabolism > Metabolism of cofactors and vitamins

Thiamine biosynthesis, archaea, AIR (+ NAD+) => TMP/TPP (module M00896, complete in this genome)
1) Glycine + NAD+ => ADP-5-ethyl-4-methylthiazole-2-carboxylate. NAD+ + Glycine + Hydrogen sulfide <=> Nicotinamide + ADP-5-ethyl-4-methylthiazole-2-carboxylate + 3 H2O (R12026, EC 2.4.2.59). Catalysed by sulfide-dependent adenosine diphosphate thiazole synthase: DXK01_001245.
2) ADP-5-ethyl-4-methylthiazole-2-carboxylate => 2-(2-Carboxy-4-methylthiazol-5-yl)ethyl phosphate. Reaction R10711. No gene is listed for this step.
3) New starting compound: Aminoimidazole ribotide => 4-Amino-2-methyl-5-(phosphooxymethyl)pyrimidine. Aminoimidazole ribotide + S-Adenosyl-L-methionine <=> 4-Amino-2-methyl-5-(phosphooxymethyl)pyrimidine + 5'-Deoxyadenosine + L-Methionine + Formate + CO (R03472, EC 4.1.99.17). Catalysed by phosphomethylpyrimidine synthase: thiC (DXK01_001240).
4) 4-Amino-2-methyl-5-(phosphooxymethyl)pyrimidine => 4-Amino-5-hydroxymethyl-2-methylpyrimidine diphosphate. ATP + 4-Amino-2-methyl-5-(phosphooxymethyl)pyrimidine <=> ADP + 4-Amino-5-hydroxymethyl-2-methylpyrimidine diphosphate (R04509, EC 2.7.4.7). Catalysed by hydroxymethylpyrimidine/phosphomethylpyrimidine kinase: thiD (DXK01_001260).
5) 4-Amino-5-hydroxymethyl-2-methylpyrimidine diphosphate + 2-(2-Carboxy-4-methylthiazol-5-yl)ethyl phosphate => Thiamin monophosphate. 4-Amino-5-hydroxymethyl-2-methylpyrimidine diphosphate + 2-(2-Carboxy-4-methylthiazol-5-yl)ethyl phosphate <=> Thiamin monophosphate + Diphosphate + CO2 (R10712, EC 2.5.1.3). Catalysed by thiamine-phosphate pyrophosphorylase: DXK01_017695, DXK01_001235, DXK01_001255.
6) Thiamin monophosphate => Thiamin diphosphate. ATP + Thiamin monophosphate <=> ADP + Thiamin diphosphate (R00617, EC 2.7.4.16). Catalysed by thiamine-monophosphate kinase: thiL (DXK01_014885).

Thiamine salvage pathway, HMP/HET => TMP (module M00899, partly present)
1) 5-(2-Hydroxyethyl)-4-methylthiazole => 4-Methyl-5-(2-phosphooxyethyl)thiazole. Reaction R04448. No gene is listed for this step.
2) New starting compound: 4-Amino-5-hydroxymethyl-2-methylpyrimidine => 4-Amino-2-methyl-5-(phosphooxymethyl)pyrimidine. ATP + 4-Amino-5-hydroxymethyl-2-methylpyrimidine <=> ADP + 4-Amino-2-methyl-5-(phosphooxymethyl)pyrimidine (R03471, EC 2.7.1.49). Catalysed by hydroxymethylpyrimidine/phosphomethylpyrimidine kinase: thiD.
3) 4-Amino-2-methyl-5-(phosphooxymethyl)pyrimidine => 4-Amino-5-hydroxymethyl-2-methylpyrimidine diphosphate. Reaction R04509 (thiD), as in step 4 of module M00896.
4) 4-Amino-5-hydroxymethyl-2-methylpyrimidine diphosphate + 4-Methyl-5-(2-phosphooxyethyl)thiazole => Thiamin monophosphate. 4-Amino-5-hydroxymethyl-2-methylpyrimidine diphosphate + 4-Methyl-5-(2-phosphooxyethyl)thiazole <=> Diphosphate + Thiamin monophosphate (R03223, EC 2.5.1.3). Catalysed by thiamine-phosphate pyrophosphorylase: DXK01_017695, DXK01_001235, DXK01_001255.

Further reactions
* L-Tyrosine => Iminoglycine. L-Tyrosine + S-Adenosyl-L-methionine + Reduced acceptor <=> Iminoglycine + 4-Cresol + 5'-Deoxyadenosine + L-Methionine + Acceptor (R10246, EC 4.1.99.19). Catalysed by 2-iminoacetate synthase: hydG (DXK01_013755).
* Thiamin monophosphate => Thiamine. Thiamin monophosphate + H2O <=> Thiamine + Orthophosphate (R02135, EC 3.1.3.1, 3.1.3.100). Catalysed by alkaline phosphatase: DXK01_002655; ribosome biogenesis GTPase / thiamine phosphate phosphatase: rsgA (DXK01_009035), rsgA (DXK01_008770).
* Thiamine => Thiamin diphosphate. ATP + Thiamine <=> AMP + Thiamin diphosphate (R00619, EC 2.7.6.2). Catalysed by thiamine pyrophosphokinase: DXK01_008570.
* Thiamin diphosphate => Thiamin monophosphate. Thiamin diphosphate + H2O <=> Thiamin monophosphate + Orthophosphate (R00615, EC 3.6.1.-). Catalysed by ribosome biogenesis GTPase / thiamine phosphate phosphatase: rsgA.
* Thiamin diphosphate => Thiamin triphosphate. Thiamin diphosphate + ADP <=> Thiamin triphosphate + AMP (R11319, EC 2.7.4.3). Catalysed by adenylate kinase: DXK01_010205.
* D-Glyceraldehyde 3-phosphate + Pyruvate => 1-Deoxy-D-xylulose 5-phosphate. Pyruvate + D-Glyceraldehyde 3-phosphate <=> 1-Deoxy-D-xylulose 5-phosphate + CO2 (R05636, EC 2.2.1.7). Catalysed by 1-deoxy-D-xylulose-5-phosphate synthase: dxs (DXK01_009680).

Modules complete in this genome
* Thiamine biosynthesis, archaea, AIR (+ NAD+) => TMP/TPP (M00896)
